Pyrimidine degradation in Alysiella filiformis DSM 16848

Genome GCF_020162295.1 (Betaproteobacteria); 7 of 7 orthologous groups present.

- SsuD, Pyrimidine monooxygenase RutA (COG2141; EC 1.14.99.46): JF568_RS04065 (WP_097115245.1, 335 aa)
  (1) uracil + FMNH2 + NADH + O2 = (Z)-3-ureidoacrylate + FMN + NAD(+) + H2O + H(+). (2) thymine + FMNH2 + NADH + O2 = (Z)-2-methylureidoacrylate + FMN + NAD(+) + H2O + H(+)
- PncA, Ureidoacrylate amidohydrolase (COG1335; EC 3.5.1.110): JF568_RS04320 (WP_097113932.1, 178 aa), JF568_RS05470 (WP_097114405.1, 211 aa), JF568_RS06475 (WP_097115203.1, 278 aa), JF568_RS08625 (WP_097114073.1, 166 aa)
  (1) (Z)-3-ureidoacrylate + H2O + H(+) = (Z)-3-aminoacrylate + NH4(+) + CO2. (2) (Z)-2-methylureidoacrylate + H2O + H(+) = (Z)-2-methylaminoacrylate + NH4(+) + CO2
- RidA, Enamine deaminase RidA (COG0251; EC 3.5.99.10): JF568_RS01140 (WP_097114328.1, 129 aa), JF568_RS10215 (WP_097113504.1, 116 aa)
  (1) 2-iminobutanoate + H2O = 2-oxobutanoate + NH4(+). (2) 2-iminopropanoate + H2O = pyruvate + NH4(+)
- NfnB, Malonic semialdehyde reductase (COG0778; EC 1.1.1.298): JF568_RS00615 (WP_179655897.1, 247 aa), JF568_RS00830 (WP_179655868.1, 181 aa), JF568_RS04055 (WP_097115248.1, 219 aa)
  3-hydroxypropanoate + NADP(+) = 3-oxopropanoate + NADPH + H(+)
- YdfG, 3-hydroxy acid dehydrogenase (COG4221; 1.1.1.298;EC 1.1.1.381): JF568_RS04520 (WP_097113896.1, 283 aa)
  3-hydroxypropanoate + NADP(+) = 3-oxopropanoate + NADPH + H(+); L-allo-threonine + NADP(+) = aminoacetone + CO2 + NADPH
- RutF, NADH-flavin reductase (COG1853; EC 1.5.1.42): JF568_RS08580 (WP_097114091.1, 167 aa)
  FMNH2 + NAD(+) = FMN + NADH + 2 H(+)
- UraA, Xanthine/uracil permease (COG2233): JF568_RS03560 (WP_097114207.1, 402 aa)
